Citric Acid Cycle in Salinimicrobium terrae DSM 17865
Subsystem of EMBL GEMs Salinimicrobium terrae DSM 17865, a genome-scale metabolic model of Salinimicrobium terrae DSM 17865. It holds 12 reactions and 12 genes.
The model file names no subsystems; reactions are grouped by the subsystem or pathway that their identifiers have in BiGG, VMH, KEGG or MetaCyc, so a group may be only a fragment of its pathway.

1. Oxoglutarate dehydrogenase (dihydrolipoamide S-succinyltransferase), EC 2.3.1.61
   CoA + S Succinyldihydrolipoamide → Succinyl-CoA + Dihydrolipoamide  (cytosol)
   Genes: WP_029034956.1

2. Succinyl-CoA synthetase (ADP-forming), EC 6.2.1.5
   ATP + CoA + Succinate ⇌ ADP + Phosphate + Succinyl-CoA  (cytosol)
   Genes: WP_029034894.1 and WP_029035016.1

3. Fumarase, EC 4.2.1.2
   Fumarate + H2O ⇌ L-Malate  (cytosol)
   Genes: WP_029033626.1

4. Malate dehydrogenase, EC 1.1.1.37
   L-Malate + NAD+ ⇌ H+ + NADH + Oxaloacetate  (cytosol)
   Genes: WP_029035520.1

5. Citrate synthase, EC 2.3.3.3
   Acetyl-CoA + H2O + Oxaloacetate → Citrate + CoA + H+  (cytosol)
   Genes: WP_029035493.1

6. Aconitase, EC 4.2.1.3
   Citrate ⇌ Isocitrate  (cytosol)
   Genes: WP_029033315.1 or WP_029035658.1 or WP_051286102.1

7. Aconitase (half-reaction B, Isocitrate hydro-lyase), EC 4.2.1.3
   Cis-Aconitate + H2O ⇌ Isocitrate  (cytosol)
   Genes: WP_029035658.1 or WP_051286102.1

8. Isocitrate dehydrogenase (NADP), EC 1.1.1.42
   Isocitrate + NADP+ ⇌ 2-Oxoglutarate + CO2 + NADPH  (cytosol)
   Genes: WP_029034691.1

9. 2 oxoglutarate decarboxylase, EC 4.1.1.71
   2-Oxoglutarate + H+ → CO2 + Succinic semialdehyde  (cytosol)
   Genes: WP_029033439.1

10. Aconitase (half-reaction A, Citrate hydro-lyase), EC 4.2.1.3
   Citrate ⇌ Cis-Aconitate + H2O  (cytosol)
   Genes: WP_029035658.1 or WP_051286102.1

11. Malate dehydrogenase (ubiquinone 8 as acceptor)
   L-Malate + Ubiquinone-8 → Oxaloacetate + Ubiquinol-8  (cytosol)
   Genes: WP_029034940.1

12. Malate dehydrogenase (menaquinone 8 as acceptor)
   L-Malate + Menaquinone 8 → Menaquinol 8 + Oxaloacetate  (cytosol)
   Genes: WP_029034940.1

Genes: WP_029033315.1, WP_029035658.1, WP_051286102.1, WP_029034956.1, WP_029035493.1, WP_029033626.1, WP_029034691.1, WP_029035520.1, WP_029034940.1, WP_029033439.1, WP_029034894.1, WP_029035016.1